Organism: Larkinella arboricola. Proteins placed by automatic annotation (unreviewed entries).

Other members. Genes: LX87_03307 (A0A327WT62)

Pathway: L-methionine biosynthesis via salvage pathway (amino-acid biosynthesis) in Larkinella arboricola.
